Polypeptide chain elongation in Boudabousia marimammalium

Class: Protein biosynthesis. Proteins placed by automatic annotation (unreviewed entries).

Other members. Genes: efp (BM477_03690, A0A1Q5PRE5)
